Phenylalanine, tyrosine and tryptophan biosynthesis - Laceyella sacchari
KEGG pathway lfb00400
Organism: Laceyella sacchari (Prokaryotes > Bacteria > Bacilli > Laceyella)
Projected from a reference pathway through KEGG orthologs, so not all of it need apply to this organism.
Class: Metabolism > Amino acid metabolism

Shikimate pathway, phosphoenolpyruvate + erythrose-4P => chorismate (module M00022, complete in this genome)
1) Phosphoenolpyruvate + D-Erythrose 4-phosphate => 2-Dehydro-3-deoxy-D-arabino-heptonate 7-phosphate. Phosphoenolpyruvate + D-Erythrose 4-phosphate + H2O <=> 2-Dehydro-3-deoxy-D-arabino-heptonate 7-phosphate + Orthophosphate (R01826, EC 2.5.1.54). Catalysed by 3-deoxy-7-phosphoheptulonate synthase / chorismate mutase: C1X05_13135.
2) 2-Dehydro-3-deoxy-D-arabino-heptonate 7-phosphate => 3-Dehydroquinate. 2-Dehydro-3-deoxy-D-arabino-heptonate 7-phosphate <=> 3-Dehydroquinate + Orthophosphate (R03083, EC 4.2.3.4). Catalysed by 3-dehydroquinate synthase: C1X05_07510.
3) 3-Dehydroquinate <=> 3-Dehydroshikimate. 3-Dehydroquinate <=> 3-Dehydroshikimate + H2O (R03084, EC 4.2.1.10). Catalysed by 3-dehydroquinate dehydratase II: aroQ (C1X05_06505).
4) 3-Dehydroshikimate <=> Shikimate. Shikimate + NADP+ <=> 3-Dehydroshikimate + NADPH + H+ (R02413, EC 1.1.1.25). Catalysed by shikimate dehydrogenase: C1X05_12260.
5) Shikimate => Shikimate 3-phosphate. ATP + Shikimate <=> ADP + Shikimate 3-phosphate (R02412, EC 2.7.1.71). Catalysed by shikimate kinase: C1X05_11660.
6) Shikimate 3-phosphate <=> 5-O-(1-Carboxyvinyl)-3-phosphoshikimate. Phosphoenolpyruvate + Shikimate 3-phosphate <=> Orthophosphate + 5-O-(1-Carboxyvinyl)-3-phosphoshikimate (R03460, EC 2.5.1.19). Catalysed by 3-phosphoshikimate 1-carboxyvinyltransferase: aroA (C1X05_07555).
7) 5-O-(1-Carboxyvinyl)-3-phosphoshikimate => Chorismate. 5-O-(1-Carboxyvinyl)-3-phosphoshikimate <=> Chorismate + Orthophosphate (R01714, EC 4.2.3.5). Catalysed by chorismate synthase: C1X05_07505.

Tryptophan biosynthesis, chorismate => tryptophan (module M00023, partly present)
1) Chorismate => Anthranilate. Chorismate + Ammonia <=> Anthranilate + Pyruvate + H2O (R00985, EC 4.1.3.27). Catalysed by anthranilate synthase component I: trpE (C1X05_07515). Alternatively: Chorismate + L-Glutamine <=> Anthranilate + Pyruvate + L-Glutamate (R00986, EC 4.1.3.27). Catalysed by anthranilate synthase component I: trpE.
2) Anthranilate <=> N-(5-Phospho-D-ribosyl)anthranilate. N-(5-Phospho-D-ribosyl)anthranilate + Diphosphate <=> Anthranilate + 5-Phospho-alpha-D-ribose 1-diphosphate (R01073, EC 2.4.2.18). Catalysed by anthranilate phosphoribosyltransferase: trpD (C1X05_07520).
3) N-(5-Phospho-D-ribosyl)anthranilate <=> 1-(2-Carboxyphenylamino)-1-deoxy-D-ribulose 5-phosphate (R03509, EC 5.3.1.24). Catalysed by phosphoribosylanthranilate isomerase: C1X05_07530.
4) 1-(2-Carboxyphenylamino)-1-deoxy-D-ribulose 5-phosphate <=> Indoleglycerol phosphate. 1-(2-Carboxyphenylamino)-1-deoxy-D-ribulose 5-phosphate <=> Indoleglycerol phosphate + CO2 + H2O (R03508, EC 4.1.1.48). Catalysed by indole-3-glycerol phosphate synthase: C1X05_07525.
5) Indoleglycerol phosphate <=> L-Tryptophan. L-Serine + Indoleglycerol phosphate <=> L-Tryptophan + D-Glyceraldehyde 3-phosphate + H2O (R02722, EC 4.2.1.20). Catalysed by tryptophan synthase alpha chain: C1X05_07540; tryptophan synthase beta chain: trpB (C1X05_07535).

Phenylalanine biosynthesis, chorismate => phenylpyruvate => phenylalanine (module M00024, partly present)
1) Chorismate <=> Prephenate (R01715, EC 5.4.99.5). Catalysed by chorismate mutase: C1X05_06090; 3-deoxy-7-phosphoheptulonate synthase / chorismate mutase: C1X05_13135.
2) Prephenate => Phenylpyruvate. Prephenate <=> Phenylpyruvate + H2O + CO2 (R01373, EC 4.2.1.51). Catalysed by prephenate dehydratase: C1X05_06095.
3) Phenylpyruvate <=> L-Phenylalanine. L-Phenylalanine + 2-Oxoglutarate <=> Phenylpyruvate + L-Glutamate (R00694, EC 2.6.1.1, 2.6.1.9). Catalysed by aspartate aminotransferase: C1X05_08380; histidinol-phosphate aminotransferase: C1X05_07545; aspartate aminotransferase: C1X05_05920.

Tyrosine biosynthesis, chorismate => HPP => tyrosine (module M00025, partly present)
1) Chorismate <=> Prephenate. Reaction R01715 (C1X05_06090, C1X05_13135), as in step 1 of module M00024.
2) Prephenate <=> 3-(4-Hydroxyphenyl)pyruvate. Prephenate + NAD+ <=> 3-(4-Hydroxyphenyl)pyruvate + CO2 + NADH + H+ (R01728, EC 1.3.1.12). Catalysed by prephenate dehydrogenase: C1X05_07550.
3) 3-(4-Hydroxyphenyl)pyruvate <=> L-Tyrosine. L-Tyrosine + 2-Oxoglutarate <=> 3-(4-Hydroxyphenyl)pyruvate + L-Glutamate (R00734, EC 2.6.1.1, 2.6.1.9). Catalysed by aspartate aminotransferase: C1X05_08380; histidinol-phosphate aminotransferase: C1X05_07545; aspartate aminotransferase: C1X05_05920.

Further reactions
- L-Arogenate => L-Phenylalanine. L-Arogenate <=> L-Phenylalanine + H2O + CO2 (R00691, EC 4.2.1.51). Catalysed by prephenate dehydratase: C1X05_06095.
- Indoleglycerol phosphate <=> Indole. Indoleglycerol phosphate <=> Indole + D-Glyceraldehyde 3-phosphate (R02340, EC 4.2.1.20). Catalysed by tryptophan synthase alpha chain: C1X05_07540; tryptophan synthase beta chain: trpB.
- Indole => L-Tryptophan. L-Serine + Indole <=> L-Tryptophan + H2O (R00674, EC 4.2.1.20). Catalysed by tryptophan synthase alpha chain: C1X05_07540; tryptophan synthase beta chain: trpB.
- L-Phenylalanine <=> Phenylpyruvate. L-Phenylalanine + H2O + NAD+ <=> Phenylpyruvate + Ammonia + NADH + H+ (R00688, EC 1.4.1.20). Catalysed by phenylalanine dehydrogenase: C1X05_13650.
- L-Phenylalanine => L-Tyrosine. Tetrahydrobiopterin + L-Phenylalanine + Oxygen <=> Dihydrobiopterin + L-Tyrosine + H2O (R01795, EC 1.14.16.1). Catalysed by phenylalanine-4-hydroxylase: C1X05_12350.
- 3-(4-Hydroxyphenyl)pyruvate <=> L-Tyrosine. L-Tyrosine + H2O + NAD+ <=> 3-(4-Hydroxyphenyl)pyruvate + Ammonia + NADH + H+ (R09830, EC 1.4.1.20). Catalysed by phenylalanine dehydrogenase: C1X05_13650.

Modules complete in this genome
- Shikimate pathway, phosphoenolpyruvate + erythrose-4P => chorismate (M00022)
